A KEGG organism pathway
Organism: Thermothielavioides terrestris (Eukaryotes > Fungi > Ascomycetes > Sordariomycetes)
Derived from the reference map by orthology, which does not show that the pathway is active here.

Reactions
- Dolichyl phosphate D-mannose + [Protein]-L-serine => (Man)1 (Ser/Thr)1. Dolichyl phosphate D-mannose + [Protein]-L-serine <=> Dolichyl phosphate + G13027 (R07620, EC 2.4.1.109). Catalysed by dolichyl-phosphate-mannose-protein mannosyltransferase: THITE_2111411, THITE_2113335, THITE_2124488.

Name of this pathway: Mannose type O-glycan biosynthesis - Thermothielavioides terrestris
KEGG pathway ttt00515
Class: Metabolism > Glycan biosynthesis and metabolism
